EIF5A hypusination in Pteruthius melanotis

Class: Protein modification. Proteins placed by automatic annotation (unreviewed entries).

Member: deoxyhypusine monooxygenase (EC 1.14.99.29). Genes: Dohh (PTEMEL_R00553, A0A852N1N4)
  [eIF5A protein]-deoxyhypusine + AH2 + O2 = [eIF5A protein]-hypusine + A + H2O [RHEA:14101]
